Pathway: Histidine metabolism - Jannaschia sp. CCS1
KEGG pathway jan00340
Organism: Jannaschia sp. CCS1 (Prokaryotes > Bacteria > Alphaproteobacteria > Jannaschia)
The steps and any description are KEGG's general ones. This genome's genes are matched to them by orthology.
Class: Metabolism > Amino acid metabolism

[Histidine biosynthesis, PRPP => histidine (module M00026, partly present)]
(1) 5-Phospho-alpha-D-ribose 1-diphosphate <=> 1-(5-Phospho-D-ribosyl)-ATP. 1-(5-Phospho-D-ribosyl)-ATP + Diphosphate <=> ATP + 5-Phospho-alpha-D-ribose 1-diphosphate (R01071, EC 2.4.2.17). Catalysed by ATP phosphoribosyltransferase: Jann_0947; ATP phosphoribosyltransferase regulatory subunit: Jann_0946.
(2) 1-(5-Phospho-D-ribosyl)-ATP => Phosphoribosyl-AMP. 1-(5-Phospho-D-ribosyl)-ATP + H2O <=> Phosphoribosyl-AMP + Diphosphate (R04035, EC 3.6.1.31). Catalysed by phosphoribosyl-ATP pyrophosphohydrolase: Jann_2796.
(3) Phosphoribosyl-AMP => 5-(5-Phospho-D-ribosylaminoformimino)-1-(5-phosphoribosyl)-imidazole-4-carboxamide. Phosphoribosyl-AMP + H2O <=> 5-(5-Phospho-D-ribosylaminoformimino)-1-(5-phosphoribosyl)-imidazole-4-carboxamide (R04037, EC 3.5.4.19). Catalysed by phosphoribosyl-AMP cyclohydrolase: Jann_2501.
(4) 5-(5-Phospho-D-ribosylaminoformimino)-1-(5-phosphoribosyl)-imidazole-4-carboxamide <=> N-(5'-Phospho-D-1'-ribulosylformimino)-5-amino-1-(5''-phospho-D-ribosyl)-4-imidazolecarboxamide (R04640, EC 5.3.1.16). Catalysed by phosphoribosylformimino-5-aminoimidazole carboxamide ribotide isomerase: Jann_2792.
(5) N-(5'-Phospho-D-1'-ribulosylformimino)-5-amino-1-(5''-phospho-D-ribosyl)-4-imidazolecarboxamide => D-erythro-1-(Imidazol-4-yl)glycerol 3-phosphate. N-(5'-Phospho-D-1'-ribulosylformimino)-5-amino-1-(5''-phospho-D-ribosyl)-4-imidazolecarboxamide + L-Glutamine <=> D-erythro-1-(Imidazol-4-yl)glycerol 3-phosphate + 1-(5'-Phosphoribosyl)-5-amino-4-imidazolecarboxamide + L-Glutamate (R04558, EC 4.3.2.10). Catalysed by imidazole glycerol-phosphate synthase subunit HisF: Jann_2795; imidazole glycerol-phosphate synthase subunit HisH: Jann_2789.
(6) D-erythro-1-(Imidazol-4-yl)glycerol 3-phosphate => 3-(Imidazol-4-yl)-2-oxopropyl phosphate. D-erythro-1-(Imidazol-4-yl)glycerol 3-phosphate <=> 3-(Imidazol-4-yl)-2-oxopropyl phosphate + H2O (R03457, EC 4.2.1.19). Catalysed by imidazoleglycerol-phosphate dehydratase: Jann_2788.
(7) 3-(Imidazol-4-yl)-2-oxopropyl phosphate <=> L-Histidinol phosphate. L-Histidinol phosphate + 2-Oxoglutarate <=> 3-(Imidazol-4-yl)-2-oxopropyl phosphate + L-Glutamate (R03243, EC 2.6.1.9). Catalysed by histidinol-phosphate aminotransferase: Jann_1034, Jann_3473.
(8) L-Histidinol phosphate => L-Histidinol. Reaction R03013. No gene is listed for this step.
(9) L-Histidinol => L-Histidinal. L-Histidinol + NAD+ <=> L-Histidinal + NADH + H+ (R03012, EC 1.1.1.23). Catalysed by histidinol dehydrogenase: Jann_2883.
(10) L-Histidinal => L-Histidine. L-Histidinal + H2O + NAD+ <=> L-Histidine + NADH + H+ (R01163, EC 1.1.1.23). Catalysed by histidinol dehydrogenase: Jann_2883.

[Further reactions]
- L-Glutamate + L-Cysteine => gamma-L-Glutamyl-L-cysteine. ATP + L-Glutamate + L-Cysteine <=> ADP + Orthophosphate + gamma-L-Glutamyl-L-cysteine (R00894, EC 6.3.2.2). Catalysed by glutamate---cysteine ligase: Jann_3909.
- Imidazole-4-acetaldehyde => Imidazole-4-acetate. Imidazole-4-acetaldehyde + NAD+ + H2O <=> Imidazole-4-acetate + NADH + H+ (R04065, EC 1.2.1.3). Catalysed by aldehyde dehydrogenase (NAD+): Jann_0776, Jann_0786, Jann_4025.

[Compounds on the reference map, across all species]
L-Glutamate; 2-Oxoglutarate; L-Aspartate; 5-Phospho-alpha-D-ribose 1-diphosphate; L-Histidine; Carnosine; Histamine; N-Formimino-L-glutamate; Urocanate; L-Histidinol; N-Formyl-L-aspartate; N-Formyl-L-glutamate; L-Histidinol phosphate; N(pi)-Methyl-L-histidine; beta-Alanyl-N(pi)-methyl-L-histidine; 3-(Imidazol-4-yl)-2-oxopropyl phosphate; L-Histidinal; 1-(5-Phospho-D-ribosyl)-ATP; Phosphoribosyl-AMP; Imidazole-4-acetate; Imidazol-5-yl-pyruvate; N-Formimino-L-aspartate; 4-Imidazolone-5-propanoate; 1-(5-Phosphoribosyl)imidazole-4-acetate; D-erythro-1-(Imidazol-4-yl)glycerol 3-phosphate; 1-(5'-Phosphoribosyl)-5-amino-4-imidazolecarboxamide; 5-(5-Phospho-D-ribosylaminoformimino)-1-(5-phosphoribosyl)-imidazole-4-carboxamide; N-(5'-Phospho-D-1'-ribulosylformimino)-5-amino-1-(5''-phospho-D-ribosyl)-4-imidazolecarboxamide; N-Methylhistamine; Imidazole-4-acetaldehyde; (1-Ribosylimidazole)-4-acetate; 4-Imidazolone-5-acetate; 4-(beta-Acetylaminoethyl)imidazole; Hydantoin-5-propionate; Imidazole lactate; Ergothioneine; Thiourocanic acid; 4-Oxoglutaramate; Hercynine; Methylimidazole acetaldehyde; Methylimidazoleacetic acid; N-Carbamyl-L-glutamate; Isoglutamine; Formylisoglutamine; Dihydrourocanate; S-(Hercyn-2-yl)-L-cysteine S-oxide; gamma-L-Glutamyl-S-(hercyn-2-yl)-L-cysteine S-oxide

[Related pathways]
- Pentose phosphate pathway; Purine metabolism; Alanine, aspartate and glutamate metabolism
